Heme biosynthesis in Citricoccus muralis P2

Genome GCF_029637705.1 (Actinomycetota); 10 of 14 orthologous groups present.

- GlnS, Glutamyl-tRNA synthetase (COG0008; EC 6.1.1.17): P8192_RS02850 (WP_278158342.1, 317 aa), P8192_RS06420 (WP_278159445.1, 514 aa)
- HemA, Glutamyl-tRNA reductase (COG0373; EC 1.2.1.70): P8192_RS09730 (WP_278156610.1, 446 aa)
- HemL, Glutamate-1-semialdehyde aminotransferase (COG0001; EC 5.4.3.8): P8192_RS09680 (WP_278156594.1, 439 aa)
- HemB, Delta-aminolevulinic acid dehydratase (porphobilinogen synthase) (COG0113; EC 4.2.1.24): P8192_RS09685 (WP_278156596.1, 328 aa)
- HemC, Porphobilinogen deaminase (COG0181; EC 2.5.1.61): P8192_RS09705 (WP_278156603.1, 333 aa)
- HemD, Uroporphyrinogen-III synthase (COG1587; EC 4.2.1.75): P8192_RS09700 (WP_278156600.1, 261 aa), P8192_RS12260 (WP_278157311.1, 385 aa)
- HemE, Uroporphyrinogen-III decarboxylase (COG0407; EC 4.1.1.37): P8192_RS09725 (WP_278156609.1, 372 aa)
- HemN, Coproporphyrinogen III oxidase, SAM-dependent (COG0635; EC 1.3.98.3): P8192_RS08165 (WP_278156072.1, 423 aa)
- HemY, Protoporphyrinogen IX oxidase (COG1232; EC 1.3.3.4): P8192_RS09720 (WP_278156607.1, 459 aa)
- HemH, Protoheme ferro-lyase (ferrochelatase) (COG0276; EC 4.99.1.1): P8192_RS09025 (WP_278156391.1, 395 aa), P8192_RS09710 (WP_278156605.1, 404 aa)
Not found in this genome: HemF (COG0408), FldA (COG0716), HemJ (COG1981), CysG2 (COG1648)
